# Thiamine metabolism - Candidatus Nitrotoga sp. AM1P
KEGG pathway nim00730
Organism: Candidatus Nitrotoga sp. AM1P (Prokaryotes > Bacteria > Betaproteobacteria > Nitrotoga)
The steps and any description are KEGG's general ones. This genome's genes are matched to them by orthology.
Class: Metabolism > Metabolism of cofactors and vitamins

## Thiamine biosynthesis, prokaryotes, AIR (+ DXP/glycine) => TMP/TPP (module M00895, partly present)
Step 1: Sulfur-carrier protein => Adenylyl-[sulfur-carrier protein]. Reaction R07459. No gene is listed for this step.
Step 2: Adenylyl-[sulfur-carrier protein] => Thiocarboxy-[sulfur-carrier protein]. Reaction R07461. No gene is listed for this step.
Step 3: New starting compound: Glycine => Iminoglycine. Glycine + Oxygen <=> Iminoglycine + Hydrogen peroxide (R07463, EC 1.4.3.19). Catalysed by glycine oxidase: W01_00610.
Step 4: 1-Deoxy-D-xylulose 5-phosphate + Iminoglycine + Thiocarboxy-[sulfur-carrier protein] => 2-[(2R,5Z)-2-Carboxy-4-methylthiazol-5(2H)-ylidene]ethyl phosphate. 1-Deoxy-D-xylulose 5-phosphate + Iminoglycine + Thiocarboxy-[sulfur-carrier protein] <=> 2-[(2R,5Z)-2-Carboxy-4-methylthiazol-5(2H)-ylidene]ethyl phosphate + Sulfur-carrier protein + 2 H2O (R10247, EC 2.8.1.10). Catalysed by thiazole synthase: thiG (W01_17830).
Step 5: 2-[(2R,5Z)-2-Carboxy-4-methylthiazol-5(2H)-ylidene]ethyl phosphate => 2-(2-Carboxy-4-methylthiazol-5-yl)ethyl phosphate. Reaction R09977. No gene is listed for this step.
Step 6: New starting compound: Aminoimidazole ribotide => 4-Amino-2-methyl-5-(phosphooxymethyl)pyrimidine. Aminoimidazole ribotide + S-Adenosyl-L-methionine <=> 4-Amino-2-methyl-5-(phosphooxymethyl)pyrimidine + 5'-Deoxyadenosine + L-Methionine + Formate + CO (R03472, EC 4.1.99.17). Catalysed by phosphomethylpyrimidine synthase: thiC (W01_16330).
Step 7: 4-Amino-2-methyl-5-(phosphooxymethyl)pyrimidine => 4-Amino-5-hydroxymethyl-2-methylpyrimidine diphosphate. ATP + 4-Amino-2-methyl-5-(phosphooxymethyl)pyrimidine <=> ADP + 4-Amino-5-hydroxymethyl-2-methylpyrimidine diphosphate (R04509, EC 2.7.4.7). Catalysed by hydroxymethylpyrimidine/phosphomethylpyrimidine kinase: W01_20330.
Step 8: 4-Amino-5-hydroxymethyl-2-methylpyrimidine diphosphate + 2-(2-Carboxy-4-methylthiazol-5-yl)ethyl phosphate => Thiamin monophosphate. 4-Amino-5-hydroxymethyl-2-methylpyrimidine diphosphate + 2-(2-Carboxy-4-methylthiazol-5-yl)ethyl phosphate <=> Thiamin monophosphate + Diphosphate + CO2 (R10712, EC 2.5.1.3). Catalysed by thiamine-phosphate pyrophosphorylase: thiE (W01_20320).
Step 9: Thiamin monophosphate => Thiamin diphosphate. ATP + Thiamin monophosphate <=> ADP + Thiamin diphosphate (R00617, EC 2.7.4.16). Catalysed by thiamine-monophosphate kinase: thiL (W01_16690).

## Thiamine salvage pathway, HMP/HET => TMP (module M00899, partly present)
Step 1: 5-(2-Hydroxyethyl)-4-methylthiazole => 4-Methyl-5-(2-phosphooxyethyl)thiazole. Reaction R04448. No gene is listed for this step.
Step 2: New starting compound: 4-Amino-5-hydroxymethyl-2-methylpyrimidine => 4-Amino-2-methyl-5-(phosphooxymethyl)pyrimidine. ATP + 4-Amino-5-hydroxymethyl-2-methylpyrimidine <=> ADP + 4-Amino-2-methyl-5-(phosphooxymethyl)pyrimidine (R03471, EC 2.7.1.49). Catalysed by hydroxymethylpyrimidine/phosphomethylpyrimidine kinase: W01_20330.
Step 3: 4-Amino-2-methyl-5-(phosphooxymethyl)pyrimidine => 4-Amino-5-hydroxymethyl-2-methylpyrimidine diphosphate. Reaction R04509 (W01_20330), as in step 7 of module M00895.
Step 4: 4-Amino-5-hydroxymethyl-2-methylpyrimidine diphosphate + 4-Methyl-5-(2-phosphooxyethyl)thiazole => Thiamin monophosphate. 4-Amino-5-hydroxymethyl-2-methylpyrimidine diphosphate + 4-Methyl-5-(2-phosphooxyethyl)thiazole <=> Diphosphate + Thiamin monophosphate (R03223, EC 2.5.1.3). Catalysed by thiamine-phosphate pyrophosphorylase: thiE.

## Further reactions
  Thiamin monophosphate => Thiamine. Thiamin monophosphate + H2O <=> Thiamine + Orthophosphate (R02135, EC 3.1.3.100). Catalysed by ribosome biogenesis GTPase / thiamine phosphate phosphatase: rsgA (W01_24520).
  Thiamin diphosphate => Thiamin monophosphate. Thiamin diphosphate + H2O <=> Thiamin monophosphate + Orthophosphate (R00615, EC 3.6.1.-). Catalysed by ribosome biogenesis GTPase / thiamine phosphate phosphatase: rsgA.
  Thiamin diphosphate => Thiamin triphosphate. Thiamin diphosphate + ADP <=> Thiamin triphosphate + AMP (R11319, EC 2.7.4.3). Catalysed by adenylate kinase: adk (W01_14740).
  D-Glyceraldehyde 3-phosphate + Pyruvate => 1-Deoxy-D-xylulose 5-phosphate. Pyruvate + D-Glyceraldehyde 3-phosphate <=> 1-Deoxy-D-xylulose 5-phosphate + CO2 (R05636, EC 2.2.1.7). Catalysed by 1-deoxy-D-xylulose-5-phosphate synthase: dxs (W01_11440).
  [Enzyme]-cysteine + L-Cysteine => [Enzyme]-S-sulfanylcysteine. [Enzyme]-cysteine + L-Cysteine <=> [Enzyme]-S-sulfanylcysteine + L-Alanine (R07460, EC 2.8.1.7). Catalysed by cysteine desulfurase: iscS (W01_23330).
